FAM86C1P: predicted functional interactions
Reactome functional interaction network. Organism: Homo sapiens.

FAM86C1P has a predicted functional interaction (classifier score) with FAM86B1 (0.91).